Pathway: Butanoate metabolism - Paraclostridium sordellii
KEGG pathway psor00650
Organism: Paraclostridium sordellii (Prokaryotes > Bacteria > Clostridia > Paraclostridium)
Genes are placed on KEGG's reference pathway by orthology. The organism may not use every step.
Only part of this genome's gene assignments is listed here.
Class: Metabolism > Carbohydrate metabolism

## Reactions
* L-Glutamate => 4-Aminobutanoate. L-Glutamate <=> 4-Aminobutanoate + CO2 (R00261, EC 4.1.1.15). Catalysed by glutamate decarboxylase: RSJ16_02445, RSJ16_02455, RSJ16_02465.
* Pyruvate => Acetyl-CoA. Acetyl-CoA + Formate <=> CoA + Pyruvate (R00212, EC 2.3.1.54). Catalysed by formate C-acetyltransferase: RSJ16_06360, RSJ16_15630.
* Pyruvate => Acetyl-CoA. 2 Reduced ferredoxin + Acetyl-CoA + CO2 + 2 H+ <=> 2 Oxidized ferredoxin + Pyruvate + CoA (R01196, EC 1.2.7.1, 1.2.7.11). Catalysed by 2-oxoglutarate/2-oxoacid ferredoxin oxidoreductase subunit alpha: RSJ16_10720, RSJ16_16905; 2-oxoglutarate/2-oxoacid ferredoxin oxidoreductase subunit beta: RSJ16_10715, RSJ16_16900; pyruvate-ferredoxin/flavodoxin oxidoreductase: RSJ16_02980, RSJ16_15080.
* Butanal => Butanoyl-CoA. Butanal + CoA + NAD+ <=> Butanoyl-CoA + NADH + H+ (R01172, EC 1.2.1.10). Catalysed by acetaldehyde dehydrogenase / alcohol dehydrogenase: RSJ16_16125.
* Butanoyl-CoA <=> Butanoylphosphate. Butanoyl-CoA + Orthophosphate <=> CoA + Butanoylphosphate (R01174, EC 2.3.1.19). Catalysed by phosphate butyryltransferase: RSJ16_16925.
* Butanoic acid <=> Butanoylphosphate. ATP + Butanoic acid <=> ADP + Butanoylphosphate (R01688, EC 2.7.2.7). Catalysed by butyrate kinase: RSJ16_14230, RSJ16_16920.
* Glutaconyl-1-CoA => Crotonoyl-CoA. Glutaconyl-1-CoA <=> Crotonoyl-CoA + CO2 (R03028, EC 1.3.8.6, 7.2.4.5). Catalysed by carboxybiotin decarboxylase: RSJ16_06810, RSJ16_12825.
* Succinyl-CoA <=> Succinate. Succinyl-CoA + Acetate <=> Acetyl-CoA + Succinate (R10343, EC 2.8.3.18). Catalysed by succinyl-CoA:acetate CoA-transferase: RSJ16_04610.
